# Fbxo24
Organism: Rattus norvegicus (translated from human by orthology)
Identifier: D4A3S1

Regulation collected from pathway and interaction resources:
Signalling regulators without a cited paper, each acts on Fbxo24: A0A8I5ZXN2, Tgfbr1 [PhosphoPoint]
Binding partners, no direction known: Nudcd2 [HINT, IntAct, Lit-BM-17; PMID 33961781, 25036637]